Siroheme biosynthesis in Halorubrum lipolyticum DSM 21995

Class: Porphyrin-containing compound metabolism. Proteins placed by automatic annotation (unreviewed entries).

Sub-pathway: sirohydrochlorin from precorrin-2
Step 1 of 1: precorrin-2 dehydrogenase (EC 1.3.1.76). Genes: C469_11716 (M0NQ15)
  precorrin-2 + NAD(+) = sirohydrochlorin + NADH + 2 H(+) [RHEA:15613]
